Base excision repair - Allorhizobium ampelinum
KEGG pathway avi03410
Organism: Allorhizobium ampelinum (Prokaryotes > Bacteria > Alphaproteobacteria > Allorhizobium)
The steps and any description are KEGG's general ones. This genome's genes are matched to them by orthology.
Class: Genetic Information Processing > Replication and repair

Base excision repair (BER) is the predominant DNA damage repair pathway for the processing of small base lesions, derived from oxidation and alkylation damages. BER is normally defined as DNA repair initiated by lesion-specific DNA glycosylases and completed by either of the two sub-pathways: short-patch BER where only one nucleotide is replaced and long-patch BER where 2-13 nucleotides are replaced. Each sub-pathway of BER relies on the formation of protein complexes that assemble at the site of the DNA lesion and facilitate repair in a coordinated fashion. This process of complex formation appears to provide an increase in specificity and efficiency to the BER pathway, thereby facilitating the maintenance of genome integrity by preventing the accumulation of highly toxic repair intermediates.

## Genes
* nth (Avi_3842): endonuclease III [K10773; EC 3.2.2.-, 4.2.99.18]
* ung (Avi_3560): uracil-DNA glycosylase [K03648; EC 3.2.2.27]
* mutY (Avi_1092): A/G-specific adenine glycosylase [K03575; EC 3.2.2.31]
* Avi_6283: DNA-3-methyladenine glycosylase [K03652; EC 3.2.2.21]
* mutM (Avi_0389): formamidopyrimidine-DNA glycosylase [K10563; EC 3.2.2.23, 4.2.99.18]
* alkA (Avi_4002): DNA-3-methyladenine glycosidase II [K01247; EC 3.2.2.21]
* tag (Avi_5808): 3-methyladenine-DNA glycosylase [K01246; EC 3.2.2.20]
* tag (Avi_0662): 3-methyladenine-DNA glycosylase [K01246; EC 3.2.2.20]
* Avi_7466: conserved hypothetical protein [K21929; EC 3.2.2.27]
* Avi_1384: DNA polymerase [K21929; EC 3.2.2.27]
* Avi_2680: exonuclease III [K01142; EC 3.1.11.2]
* xth (Avi_4232): exodeoxyribonuclease III [K01142; EC 3.1.11.2]
* polA (Avi_0299): DNA polymerase I [K02335; EC 2.7.7.7]
* recJ (Avi_2280): single-stranded-DNA-specific exonuclease [K07462; EC 3.1.-.-]
* Avi_2876: DNA ligase [K01972; EC 6.5.1.2]
